Organism: Mycolicibacterium pulveris. Proteins placed by automatic annotation (unreviewed entries).

Member: diacylglycerol O-acyltransferase (EC 2.3.1.20). Genes: MPUL_07980 (A0A7I7UEY5), MPUL_20650 (A0A7I7UI08), MPUL_14140 (A0A7I7UJE2), MPUL_24180 (A0A7I7UJJ7), MPUL_43500 (A0A7I7UP10), MPUL_40380 (A0A7I7UPB2), MPUL_51830 (A0A7I7URC0), MPUL_51760 (A0A7I7URL5), MPUL_51960 (A0A7I7URN4)
  an acyl-CoA + a 1,2-diacyl-sn-glycerol = a triacyl-sn-glycerol + CoA [RHEA:10868]

Pathway: triacylglycerol biosynthesis (glycerolipid metabolism) in Mycolicibacterium pulveris.
